A KEGG organism pathway
Organism: Paenibacillus sonchi (Prokaryotes > Bacteria > Bacilli > Paenibacillus)
The steps and any description are KEGG's general ones. This genome's genes are matched to them by orthology.

[Reactions]
3-Oxopropanoate => Acetyl-CoA. 3-Oxopropanoate + CoA + NAD+ <=> Acetyl-CoA + CO2 + NADH + H+ (R00705, EC 1.2.1.18, 1.2.1.27). Catalysed by malonate-semialdehyde dehydrogenase (acetylating) / methylmalonate-semialdehyde dehydrogenase: JI735_06900.
3-Oxopropanoate => Acetyl-CoA. 3-Oxopropanoate + CoA + NADP+ <=> Acetyl-CoA + CO2 + NADPH + H+ (R00706, EC 1.2.1.18). Catalysed by malonate-semialdehyde dehydrogenase (acetylating) / methylmalonate-semialdehyde dehydrogenase: JI735_06900.
beta-Alanine => Pantothenate. ATP + (R)-Pantoate + beta-Alanine <=> AMP + Diphosphate + Pantothenate (R02473, EC 6.3.2.1). Catalysed by pantoate--beta-alanine ligase: JI735_29965.
L-Aspartate => beta-Alanine. L-Aspartate <=> beta-Alanine + CO2 (R00489, EC 4.1.1.11). Catalysed by aspartate 1-decarboxylase: JI735_29960.
5,6-Dihydrouracil <=> Uracil. 5,6-Dihydrouracil + NAD+ <=> Uracil + NADH + H+ (R00977, EC 1.3.1.1). Catalysed by dihydropyrimidine dehydrogenase (NAD+) subunit PreT: JI735_06885; dihydropyrimidine dehydrogenase (NAD+) subunit PreA: preA (JI735_06880).
3-Ureidopropionate <=> beta-Alanine. 3-Ureidopropionate + H2O <=> beta-Alanine + CO2 + Ammonia (R00905, EC 3.5.1.6). Catalysed by beta-ureidopropionase / N-carbamoyl-L-amino-acid hydrolase: JI735_10190.
3-Aminopropanal => beta-Alanine. 3-Aminopropanal + NAD+ + H2O <=> beta-Alanine + NADH + H+ (R00904, EC 1.2.1.3). Catalysed by aldehyde dehydrogenase (NAD+): JI735_07105.
4-Aminobutyraldehyde => 4-Aminobutanoate. 4-Aminobutyraldehyde + NAD+ + H2O <=> 4-Aminobutanoate + NADH + H+ (R02549, EC 1.2.1.3). Catalysed by aldehyde dehydrogenase (NAD+): JI735_07105.

Name of this pathway: beta-Alanine metabolism - Paenibacillus sonchi
KEGG pathway pson00410
Class: Metabolism > Metabolism of other amino acids
